# Protein export - Prevotella bivia
KEGG pathway pbiv03060
Organism: Prevotella bivia (Prokaryotes > Bacteria > Bacteroidota > Prevotella)
The steps and any description are KEGG's general ones. This genome's genes are matched to them by orthology.
Class: Genetic Information Processing > Folding, sorting and degradation

[Genes]
  secY (QP022_01780): preprotein translocase subunit SecY [K03076]
  secE (QP022_01980): preprotein translocase subunit SecE [K03073]
  secG (QP022_10405): preprotein translocase subunit SecG [K03075]
  secDF (QP022_03570): protein translocase subunit SecDF [K12257]
  yajC (QP022_01100): preprotein translocase subunit YajC [K03210]
  yidC (QP022_05795): membrane protein insertase YidC [K03217]
  secA (QP022_00545): preprotein translocase subunit SecA [K03070; EC 7.4.2.8]
  ffh (QP022_05485): signal recognition particle protein [K03106; EC 3.6.5.4]
  ftsY (QP022_06825): signal recognition particle-docking protein FtsY [K03110]
  lepB (QP022_02860): signal peptidase I [K03100; EC 3.4.21.89]
  QP022_08140: lipoprotein signal peptidase [K03101; EC 3.4.23.36]
  QP022_10315: peptidase S41 [K13280; EC 3.4.21.89]
